Cell cycle organisation > DNA replication > elongation > DNA polymerase epsilon complex > catalytic component POL2/POLE1
Actinidia chinensis, MapMan bin assignment (PLAZA 5.0)

Identifier: 13.2.3.3.1
Parent bin: Cell cycle organisation > DNA replication > elongation > DNA polymerase epsilon complex

Genes assigned to this bin (1):
- Actinidia07230
